LOC107422693 targets
Ziziphus jujuba, PlantRegMap

Product: transcription factor TGA3
Method: promoter motif matches that lie in conserved elements or pass the FunTFBS conservation filter

Targets with a functional binding site (FunTFBS) (15):
LOC107403250, LOC107403959, LOC107407364, LOC107411495, LOC107412229, LOC107413601, LOC107413678, LOC107418288, LOC107421552, LOC107422866, LOC107424388, LOC107425090, LOC107430378, LOC107433338, LOC107435243

Targets with a motif in a conserved element (33):
LOC107405953 LOC107406632 LOC107406955 LOC107407057 LOC107407389 LOC107411601 LOC107414223 LOC107415970 LOC107415982 LOC107416508 LOC107416698 LOC107418302 LOC107420561 LOC107421097 LOC107421948 LOC107423752 LOC107424148 LOC107424395 LOC107424581 LOC107424599 LOC107425089 LOC107425903 LOC107425965 LOC107426210 LOC107426910
LOC107427501 LOC107428780 LOC107428788 LOC107429864 LOC107431437 LOC107433697 LOC107433771 LOC107435440
